Chromatin organisation > nucleosome remodeling > SWR1 chromatin remodeling complex > SWR1/NuA4-complexes shared module > component ARP4
Triticum aestivum, MapMan bin assignment (PLAZA 5.0)

Identifier: 12.4.4.7.1
Parent bin: Chromatin organisation > nucleosome remodeling > SWR1 chromatin remodeling complex > SWR1/NuA4-complexes shared module

Genes assigned to this bin (6):
LOC123104760, LOC123113050, LOC123122570, LOC123132616, LOC123136681, LOC123144171
